# Phenylalanine, tyrosine and tryptophan biosynthesis - Paludibacterium flexuosum
KEGG pathway pflx00400
Organism: Paludibacterium flexuosum (Prokaryotes > Bacteria > Betaproteobacteria > Paludibacterium)
Derived from the reference map by orthology, which does not show that the pathway is active here.
Only part of this genome's gene assignments is listed here.
Class: Metabolism > Amino acid metabolism

Reactions:
* Phosphoenolpyruvate + D-Erythrose 4-phosphate => 2-Dehydro-3-deoxy-D-arabino-heptonate 7-phosphate. Phosphoenolpyruvate + D-Erythrose 4-phosphate + H2O <=> 2-Dehydro-3-deoxy-D-arabino-heptonate 7-phosphate + Orthophosphate (R01826, EC 2.5.1.54). Catalysed by 3-deoxy-7-phosphoheptulonate synthase: aroG (THUN1379_22400).
* 2-Dehydro-3-deoxy-D-arabino-heptonate 7-phosphate => 3-Dehydroquinate. 2-Dehydro-3-deoxy-D-arabino-heptonate 7-phosphate <=> 3-Dehydroquinate + Orthophosphate (R03083, EC 4.2.3.4). Catalysed by 3-dehydroquinate synthase: aroB (THUN1379_26440).
